GMP biosynthesis via salvage pathway in Alkalibacterium thalassium

Class: Purine metabolism. Proteins placed by automatic annotation (unreviewed entries).

Sub-pathway: GMP from guanine
Step 1 of 1: hypoxanthine phosphoribosyltransferase (EC 2.4.2.8). Genes: SAMN04488098_10116 (A0A1G8YRU7)
  IMP + diphosphate = hypoxanthine + 5-phospho-alpha-D-ribose 1-diphosphate [RHEA:17973]
  GMP + diphosphate = guanine + 5-phospho-alpha-D-ribose 1-diphosphate [RHEA:25424]
